One subsystem of Aliivibrio_sp__S50_bc45__testmultiplegenomes_RAST_fbamodel_SEED_model (TheMEMOLab/SalmonMicrobialGenomeAtlas_SMGA), a genome-scale metabolic model of Aliivibrio sp.: 77 reactions and 70 genes.
The model file names no subsystems; reactions are grouped by the subsystem or pathway that their identifiers have in BiGG, VMH, KEGG or MetaCyc, so a group may be only a fragment of its pathway.

- ATP + AMP + H+ <=> 2 ADP in the cytosol_0. ATP:AMP phosphotransferase (EC 2.7.4.3), encoded by Aliivibrio_sp._S50_bc45__testmultiplegenomes.RAST.CDS.1333.
- ATP + Sulfate <=> PPi + APS in the cytosol_0. ATP:sulfate adenylyltransferase (EC 2.7.7.4), encoded by Aliivibrio_sp._S50_bc45__testmultiplegenomes.RAST.CDS.868 or Aliivibrio_sp._S50_bc45__testmultiplegenomes.RAST.CDS.869.
- ATP + APS => ADP + 3-phosphoadenylylsulfate + H+ in the cytosol_0. ATP:adenylylsulfate 3'-phosphotransferase (EC 2.7.1.25), encoded by Aliivibrio_sp._S50_bc45__testmultiplegenomes.RAST.CDS.871.
- H2O + XTP => PPi + 2 H+ + XMP in the cytosol_0. XTP pyrophosphohydrolase (EC 3.6.1.-, 3.6.1.19, 3.6.1.66), encoded by Aliivibrio_sp._S50_bc45__testmultiplegenomes.RAST.CDS.97.
- H2O + ATP + L-Glutamine + XMP => PPi + AMP + L-Glutamate + 3 H+ + GMP in the cytosol_0. Xanthosine-5'-phosphate:L-glutamine amido-ligase (AMP-forming) (EC 6.3.5.2), encoded by Aliivibrio_sp._S50_bc45__testmultiplegenomes.RAST.CDS.1161 or Aliivibrio_sp._S50_bc45__testmultiplegenomes.RAST.CDS.1161.
- NADPH + 2 H+ + GMP => NADP + NH3 + IMP in the cytosol_0. inosine 5 phosphate NADP plus oxidoreductase aminating (EC 1.6.6.8, 1.7.1.7), encoded by Aliivibrio_sp._S50_bc45__testmultiplegenomes.RAST.CDS.4237 or Aliivibrio_sp._S50_bc45__testmultiplegenomes.RAST.CDS.4195.
- GTP + L-Aspartate + IMP => Phosphate + GDP + 2 H+ + Adenylosuccinate in the cytosol_0. IMP:L-aspartate ligase (GDP-forming) (EC 6.3.4.4), encoded by Aliivibrio_sp._S50_bc45__testmultiplegenomes.RAST.CDS.277 or Aliivibrio_sp._S50_bc45__testmultiplegenomes.RAST.CDS.1618.
- Adenylosuccinate <=> AMP + Fumarate in the cytosol_0. N6 1 2 dicarboxyethylAMP AMP lyase fumarate forming (EC 4.3.2.2), encoded by Aliivibrio_sp._S50_bc45__testmultiplegenomes.RAST.CDS.2491 or Aliivibrio_sp._S50_bc45__testmultiplegenomes.RAST.CDS.2491.
- SAICAR <=> H+ + Fumarate + AICAR in the cytosol_0. 1 5 Phosphoribosyl 5 amino 4 N succinocarboxamide imidazole AMP lyase (EC 4.3.2.2), encoded by Aliivibrio_sp._S50_bc45__testmultiplegenomes.RAST.CDS.2491.
- PPi + H+ + AICAR <=> PRPP + 5-Amino-4-imidazolecarboxyamide in the cytosol_0. 1 5 Phosphoribosyl 5 amino 4 imidazolecarboxamide pyrophosphate phosphoribosyltransferase (EC 2.4.2.7), encoded by Aliivibrio_sp._S50_bc45__testmultiplegenomes.RAST.CDS.2392.
- PRPP + HYXN => PPi + H+ + IMP in the cytosol_0. IMP diphosphate phospho D ribosyltransferase (EC 2.4.2.8), encoded by Aliivibrio_sp._S50_bc45__testmultiplegenomes.RAST.CDS.938 or Aliivibrio_sp._S50_bc45__testmultiplegenomes.RAST.CDS.3702.
- H2O + IMP => Phosphate + Inosine in the cytosol_0. Inosine 5'-monophosphate phosphohydrolase (EC 3.1.3.5, 3.1.3.99), encoded by Aliivibrio_sp._S50_bc45__testmultiplegenomes.RAST.CDS.7 or (Aliivibrio_sp._S50_bc45__testmultiplegenomes.RAST.CDS.1322 or Aliivibrio_sp._S50_bc45__testmultiplegenomes.RAST.CDS.3214 or Aliivibrio_sp._S50_bc45__testmultiplegenomes.RAST.CDS.2052 or Aliivibrio_sp._S50_bc45__testmultiplegenomes.RAST.CDS.2145) or (Aliivibrio_sp._S50_bc45__testmultiplegenomes.RAST.CDS.7 or Aliivibrio_sp._S50_bc45__testmultiplegenomes.RAST.CDS.585).
- Phosphate + Inosine <=> HYXN + Ribose 1-phosphate in the cytosol_0. inosine phosphate alpha D ribosyltransferase (EC 2.4.2.1, 2.4.2.15), encoded by Aliivibrio_sp._S50_bc45__testmultiplegenomes.RAST.CDS.3207 or Aliivibrio_sp._S50_bc45__testmultiplegenomes.RAST.CDS.1034.
- Phosphate + Deoxyinosine <=> HYXN + deoxyribose-1-phosphate in the cytosol_0. Deoxyinosine:orthophosphate ribosyltransferase (EC 2.4.2.1, 2.4.2.4), encoded by Aliivibrio_sp._S50_bc45__testmultiplegenomes.RAST.CDS.3207 or Aliivibrio_sp._S50_bc45__testmultiplegenomes.RAST.CDS.1034.
- Phosphate + Deoxyadenosine <=> Adenine + deoxyribose-1-phosphate in the cytosol_0. Deoxyadenosine:orthophosphate ribosyltransferase (EC 2.4.2.1), encoded by Aliivibrio_sp._S50_bc45__testmultiplegenomes.RAST.CDS.3207 or Aliivibrio_sp._S50_bc45__testmultiplegenomes.RAST.CDS.1034.
- PRPP + Adenine => PPi + AMP + H+ in the cytosol_0. AMP diphosphate phospho D ribosyltransferase (EC 2.4.2.7, 2.4.2.8), encoded by Aliivibrio_sp._S50_bc45__testmultiplegenomes.RAST.CDS.2392.
- Phosphate + Adenosine <=> Adenine + Ribose 1-phosphate in the cytosol_0. Adenosine phosphate alpha D ribosyltransferase (EC 2.4.2.1), encoded by Aliivibrio_sp._S50_bc45__testmultiplegenomes.RAST.CDS.1034 or Aliivibrio_sp._S50_bc45__testmultiplegenomes.RAST.CDS.3207.
- Phosphate + Guanosine <=> Guanine + Ribose 1-phosphate in the cytosol_0. guanosine phosphate alpha D ribosyltransferase (EC 2.4.2.1, 2.4.2.15), encoded by Aliivibrio_sp._S50_bc45__testmultiplegenomes.RAST.CDS.3207 or Aliivibrio_sp._S50_bc45__testmultiplegenomes.RAST.CDS.1034.
- PRPP + Guanine => PPi + H+ + GMP in the cytosol_0. GMP diphosphate 5 phospho alpha D ribosyltransferase (EC 2.4.2.22, 2.4.2.7, 2.4.2.8), encoded by (Aliivibrio_sp._S50_bc45__testmultiplegenomes.RAST.CDS.938 or Aliivibrio_sp._S50_bc45__testmultiplegenomes.RAST.CDS.3702) or Aliivibrio_sp._S50_bc45__testmultiplegenomes.RAST.CDS.1283.
- H2O + GMP => Phosphate + Guanosine in the cytosol_0. Guanosine 5'-monophosphate phosphohydrolase (EC 3.1.3.5), encoded by Aliivibrio_sp._S50_bc45__testmultiplegenomes.RAST.CDS.7 or (Aliivibrio_sp._S50_bc45__testmultiplegenomes.RAST.CDS.2145 or Aliivibrio_sp._S50_bc45__testmultiplegenomes.RAST.CDS.2052 or Aliivibrio_sp._S50_bc45__testmultiplegenomes.RAST.CDS.1322 or Aliivibrio_sp._S50_bc45__testmultiplegenomes.RAST.CDS.3214) or (Aliivibrio_sp._S50_bc45__testmultiplegenomes.RAST.CDS.7 or Aliivibrio_sp._S50_bc45__testmultiplegenomes.RAST.CDS.585).
- ATP + Guanosine => ADP + H+ + GMP in the cytosol_0. ATP guanosine 5 phosphotransferase (EC 2.7.1.73), encoded by Aliivibrio_sp._S50_bc45__testmultiplegenomes.RAST.CDS.4194 or Aliivibrio_sp._S50_bc45__testmultiplegenomes.RAST.CDS.1460.
- ATP + H+ + GMP <=> ADP + GDP in the cytosol_0. ATP GMP phosphotransferase (EC 2.7.4.8), encoded by Aliivibrio_sp._S50_bc45__testmultiplegenomes.RAST.CDS.632.
- Phosphate + Deoxyguanosine <=> Guanine + deoxyribose-1-phosphate in the cytosol_0. Deoxyguanosine:orthophosphate ribosyltransferase (EC 2.4.2.1, 2.4.2.4), encoded by Aliivibrio_sp._S50_bc45__testmultiplegenomes.RAST.CDS.3207 or Aliivibrio_sp._S50_bc45__testmultiplegenomes.RAST.CDS.1034.
- Phosphate + Xanthosine <=> XAN + Ribose 1-phosphate in the cytosol_0. Xanthosine:orthophosphate ribosyltransferase (EC 2.4.2.-, 2.4.2.1), encoded by Aliivibrio_sp._S50_bc45__testmultiplegenomes.RAST.CDS.1034 or Aliivibrio_sp._S50_bc45__testmultiplegenomes.RAST.CDS.3207.
- PRPP + XAN => PPi + H+ + XMP in the cytosol_0. XMP:pyrophosphate phosphoribosyltransferase (EC 2.4.2.22, 2.4.2.8), encoded by Aliivibrio_sp._S50_bc45__testmultiplegenomes.RAST.CDS.1283.
- H2O + XMP => Phosphate + Xanthosine in the cytosol_0. Xanthosine 5'-phosphate phosphohydrolase (EC 3.1.3.5), encoded by Aliivibrio_sp._S50_bc45__testmultiplegenomes.RAST.CDS.7 or (Aliivibrio_sp._S50_bc45__testmultiplegenomes.RAST.CDS.1322 or Aliivibrio_sp._S50_bc45__testmultiplegenomes.RAST.CDS.3214 or Aliivibrio_sp._S50_bc45__testmultiplegenomes.RAST.CDS.2145 or Aliivibrio_sp._S50_bc45__testmultiplegenomes.RAST.CDS.2052) or (Aliivibrio_sp._S50_bc45__testmultiplegenomes.RAST.CDS.585 or Aliivibrio_sp._S50_bc45__testmultiplegenomes.RAST.CDS.7).
- H2O + NAD + IMP <=> NADH + H+ + XMP in the cytosol_0. IMP:NAD+ oxidoreductase (EC 1.1.1.205), encoded by Aliivibrio_sp._S50_bc45__testmultiplegenomes.RAST.CDS.1160.
- ATP + Inosine => ADP + H+ + IMP in the cytosol_0. ATP:inosine 5'-phosphotransferase (EC 2.7.1.73), encoded by Aliivibrio_sp._S50_bc45__testmultiplegenomes.RAST.CDS.1460 or Aliivibrio_sp._S50_bc45__testmultiplegenomes.RAST.CDS.4194.
- H2O + IMP <=> FAICAR in the cytosol_0. IMP 1,2-hydrolase (decyclizing) (EC 2.1.2.3, 3.5.4.10), encoded by Aliivibrio_sp._S50_bc45__testmultiplegenomes.RAST.CDS.361 or Aliivibrio_sp._S50_bc45__testmultiplegenomes.RAST.CDS.360.
- 10-Formyltetrahydrofolate + AICAR <=> Tetrahydrofolate + FAICAR in the cytosol_0. 10 Formyltetrahydrofolate 5 phosphoribosyl 5 amino 4 imidazolecarboxamide formyltransferase (EC 2.1.2.3), encoded by Aliivibrio_sp._S50_bc45__testmultiplegenomes.RAST.CDS.360 or Aliivibrio_sp._S50_bc45__testmultiplegenomes.RAST.CDS.361.
- 10-Formyltetrahydrofolate + GAR <=> H+ + Tetrahydrofolate + N-Formyl-GAR in the cytosol_0. 10 Formyltetrahydrofolate 5 phosphoribosylglycinamide formyltransferase (EC 2.1.2.2), encoded by Aliivibrio_sp._S50_bc45__testmultiplegenomes.RAST.CDS.2651.
- H2O + ATP + L-Glutamine + N-Formyl-GAR => ADP + Phosphate + L-Glutamate + H+ + 5'-Phosphoribosylformylglycinamidine in the cytosol_0. 5 Phosphoribosylformylglycinamide L glutamine amido ligase ADP forming (EC 6.3.5.3), encoded by Aliivibrio_sp._S50_bc45__testmultiplegenomes.RAST.CDS.1177 and Aliivibrio_sp._S50_bc45__testmultiplegenomes.RAST.CDS.1177.
- ATP + 5'-Phosphoribosylformylglycinamidine => ADP + Phosphate + H+ + AIR in the cytosol_0. 2 Formamido N1 5 phosphoribosylacetamidine cyclo ligase ADP forming (EC 6.3.3.1), encoded by Aliivibrio_sp._S50_bc45__testmultiplegenomes.RAST.CDS.2650.
- ATP + H2CO3 + AIR => ADP + Phosphate + H+ + 5-phosphoribosyl-5-carboxyaminoimidazole in the cytosol_0. 5 amino 1 5 phospho D ribosylimidazole carbon dioxide ligase ADP forming (EC 6.3.4.18), encoded by Aliivibrio_sp._S50_bc45__testmultiplegenomes.RAST.CDS.496.
- 5-phosphoribosyl-5-carboxyaminoimidazole <=> 5'-Phosphoribosyl-4-carboxy-5-aminoimidazole in the cytosol_0. 5-carboxyamino-1-(5-phospho-D-ribosyl)imidazole carboxymutase (EC 5.4.99.18), encoded by Aliivibrio_sp._S50_bc45__testmultiplegenomes.RAST.CDS.495.
- ATP + L-Aspartate + 5'-Phosphoribosyl-4-carboxy-5-aminoimidazole => ADP + Phosphate + H+ + SAICAR in the cytosol_0. 1 5 Phosphoribosyl 5 amino 4 carboxyimidazole L aspartate ligase ADP forming (EC 6.3.2.6), encoded by Aliivibrio_sp._S50_bc45__testmultiplegenomes.RAST.CDS.2125 or Aliivibrio_sp._S50_bc45__testmultiplegenomes.RAST.CDS.2124.
- H2O + L-Glutamine + PRPP => PPi + L-Glutamate + H+ + 5-Phosphoribosylamine in the cytosol_0. 5 phosphoribosylamine diphosphate phospho alpha D ribosyltransferase glutamate amidating (EC 2.4.2.14), encoded by Aliivibrio_sp._S50_bc45__testmultiplegenomes.RAST.CDS.2396.
- ATP + Glycine + 5-Phosphoribosylamine => ADP + Phosphate + H+ + GAR in the cytosol_0. 5-Phospho-D-ribosylamine:glycine ligase (ADP-forming) (EC 6.3.4.13), encoded by Aliivibrio_sp._S50_bc45__testmultiplegenomes.RAST.CDS.362.
- GTP + trdrd => H2O + dGTP + trdox in the cytosol_0. 2 Deoxyguanosine 5 triphosphate oxydized thioredoxin 2 oxidoreductase (EC 1.17.4.2), encoded by Aliivibrio_sp._S50_bc45__testmultiplegenomes.RAST.CDS.4023.
- Pyruvate + dGTP <=> Phosphoenolpyruvate + H+ + dGDP in the cytosol_0. dGTP pyruvate 2 O phosphotransferase (EC 2.7.1.40), encoded by Aliivibrio_sp._S50_bc45__testmultiplegenomes.RAST.CDS.214 or Aliivibrio_sp._S50_bc45__testmultiplegenomes.RAST.CDS.3030.
- Pyruvate + dATP <=> Phosphoenolpyruvate + H+ + dADP in the cytosol_0. dATP pyruvate 2 O phosphotransferase (EC 2.7.1.40), encoded by Aliivibrio_sp._S50_bc45__testmultiplegenomes.RAST.CDS.3030 or Aliivibrio_sp._S50_bc45__testmultiplegenomes.RAST.CDS.214.
- ATP + H+ + dAMP <=> ADP + dADP in the cytosol_0. ATP dAMP phosphotransferase (EC 2.7.4.11, 2.7.4.3), encoded by Aliivibrio_sp._S50_bc45__testmultiplegenomes.RAST.CDS.1333.
- ATP + dADP <=> ADP + dATP in the cytosol_0. ATP dADP phosphotransferase (EC 2.7.4.6), encoded by Aliivibrio_sp._S50_bc45__testmultiplegenomes.RAST.CDS.1148.
- ATP + H+ + dGMP <=> ADP + dGDP in the cytosol_0. ATP:(d)GMP phosphotransferase (EC 2.7.4.12, 2.7.4.8), encoded by Aliivibrio_sp._S50_bc45__testmultiplegenomes.RAST.CDS.632.
- ATP + dGDP <=> ADP + dGTP in the cytosol_0. ATP dGDP phosphotransferase (EC 2.7.4.6), encoded by Aliivibrio_sp._S50_bc45__testmultiplegenomes.RAST.CDS.1148.
- H2O + dGTP => PPi + 2 H+ + dGMP in the cytosol_0. 2 Deoxyguanosine 5 triphosphate diphosphohydrolase (EC 3.6.1.-, 3.6.1.19), encoded by Aliivibrio_sp._S50_bc45__testmultiplegenomes.RAST.CDS.14.
- H2O + dGMP => Phosphate + Deoxyguanosine in the cytosol_0. 2'-Deoxyguanosine 5'-monophosphate phosphohydrolase (EC 3.1.3.5), encoded by (Aliivibrio_sp._S50_bc45__testmultiplegenomes.RAST.CDS.585 or Aliivibrio_sp._S50_bc45__testmultiplegenomes.RAST.CDS.7) or Aliivibrio_sp._S50_bc45__testmultiplegenomes.RAST.CDS.7 or (Aliivibrio_sp._S50_bc45__testmultiplegenomes.RAST.CDS.3214 or Aliivibrio_sp._S50_bc45__testmultiplegenomes.RAST.CDS.1322 or Aliivibrio_sp._S50_bc45__testmultiplegenomes.RAST.CDS.2145 or Aliivibrio_sp._S50_bc45__testmultiplegenomes.RAST.CDS.2052).
- Triphosphate + Deoxyguanosine => H2O + dGTP in the cytosol_0. dGTP triphosphohydrolase (EC 3.1.5.1), encoded by unknown gene.
- 5-Hydroxy-2-oxo-4-ureido-2,5-dihydro-1H-imidazole-5-carboxylate => CO2 + (R)-Allantoin in the cytosol_0. rxn04457, encoded by unknown gene.
- ATP + GDP <=> ADP + GTP in the cytosol_0. ATP GDP phosphotransferase (EC 2.7.4.6), encoded by Aliivibrio_sp._S50_bc45__testmultiplegenomes.RAST.CDS.1148.
- H2O + AMP => Phosphate + Adenosine in the cytosol_0. Adenosine 5'-monophosphate phosphohydrolase (EC 3.1.3.5), encoded by Aliivibrio_sp._S50_bc45__testmultiplegenomes.RAST.CDS.7 or (Aliivibrio_sp._S50_bc45__testmultiplegenomes.RAST.CDS.3214 or Aliivibrio_sp._S50_bc45__testmultiplegenomes.RAST.CDS.1322 or Aliivibrio_sp._S50_bc45__testmultiplegenomes.RAST.CDS.2145 or Aliivibrio_sp._S50_bc45__testmultiplegenomes.RAST.CDS.2052).
- H2O + H+ + Adenosine => NH3 + Inosine in the cytosol_0. Adenosine aminohydrolase (EC 3.5.4.4), encoded by Aliivibrio_sp._S50_bc45__testmultiplegenomes.RAST.CDS.620.
- H2O + AppppA => 2 ADP in the cytosol_0. P1 P4 bis5 adenosyl tetraphosphate nucleotidebisphosphohydrolase (EC 3.6.1.41), encoded by Aliivibrio_sp._S50_bc45__testmultiplegenomes.RAST.CDS.804.
- H2O + ADPribose => AMP + 2 H+ + ribose-5-phosphate in the cytosol_0. ADPribose ribophosphohydrolase (EC 3.6.1.-, 3.6.1.13, 3.6.1.21), encoded by Aliivibrio_sp._S50_bc45__testmultiplegenomes.RAST.CDS.884.
- ADP + trdrd => H2O + dADP + trdox in the cytosol_0. 2 Deoxyadenosine 5 diphosphate oxidized thioredoxin 2 oxidoreductase (EC 1.17.4.1), encoded by Aliivibrio_sp._S50_bc45__testmultiplegenomes.RAST.CDS.1755 or Aliivibrio_sp._S50_bc45__testmultiplegenomes.RAST.CDS.1756.
- Pyruvate + GTP => GDP + Phosphoenolpyruvate + H+ in the cytosol_0. GTP pyruvate 2 O phosphotransferase (EC 2.7.1.40), encoded by Aliivibrio_sp._S50_bc45__testmultiplegenomes.RAST.CDS.3030 or Aliivibrio_sp._S50_bc45__testmultiplegenomes.RAST.CDS.214.
- ATP + GTP => AMP + 2 H+ + Guanosine 5'-triphosphate,3'-diphosphate in the cytosol_0. ATP GTP 3 diphosphotransferase (EC 2.7.6.5), encoded by Aliivibrio_sp._S50_bc45__testmultiplegenomes.RAST.CDS.17 or Aliivibrio_sp._S50_bc45__testmultiplegenomes.RAST.CDS.630.
- H2O + Guanosine 5'-triphosphate,3'-diphosphate => Phosphate + H+ + Guanosine 3',5'-bis(diphosphate) in the cytosol_0. Guanosine 3'-diphosphate 5'-triphosphate 5'-phosphohydrolase (EC 3.6.1.11, 3.6.1.40), encoded by Aliivibrio_sp._S50_bc45__testmultiplegenomes.RAST.CDS.585.
- H2O + Guanosine 3',5'-bis(diphosphate) => PPi + GDP in the cytosol_0. guanosine 3 5 bisdiphosphate 3 diphosphohydrolase (EC 3.1.7.2), encoded by Aliivibrio_sp._S50_bc45__testmultiplegenomes.RAST.CDS.630.
- ATP => PPi + H+ + cAMP in the cytosol_0. ATP diphosphate lyase cyclizing 3 5 cyclic AMP forming (EC 4.6.1.1), encoded by Aliivibrio_sp._S50_bc45__testmultiplegenomes.RAST.CDS.2828 or Aliivibrio_sp._S50_bc45__testmultiplegenomes.RAST.CDS.2991 or Aliivibrio_sp._S50_bc45__testmultiplegenomes.RAST.CDS.2948 or Aliivibrio_sp._S50_bc45__testmultiplegenomes.RAST.CDS.597.
- H2O + cAMP <=> AMP + H+ in the cytosol_0. Adenosine 3',5'-phosphate 5'-nucleotidohydrolase (EC 3.1.4.17, 3.1.4.53), encoded by Aliivibrio_sp._S50_bc45__testmultiplegenomes.RAST.CDS.1858 or Aliivibrio_sp._S50_bc45__testmultiplegenomes.RAST.CDS.886.
- H2O + 2 H+ + Urea => CO2 + 2 NH3 in the cytosol_0. Urea amidohydrolase (EC 3.5.1.5), encoded by (Aliivibrio_sp._S50_bc45__testmultiplegenomes.RAST.CDS.1198 and Aliivibrio_sp._S50_bc45__testmultiplegenomes.RAST.CDS.1197 and Aliivibrio_sp._S50_bc45__testmultiplegenomes.RAST.CDS.1202 and Aliivibrio_sp._S50_bc45__testmultiplegenomes.RAST.CDS.1196) or (Aliivibrio_sp._S50_bc45__testmultiplegenomes.RAST.CDS.1199 and Aliivibrio_sp._S50_bc45__testmultiplegenomes.RAST.CDS.1200 and Aliivibrio_sp._S50_bc45__testmultiplegenomes.RAST.CDS.1201).
- H2O + 2',3'-Cyclic AMP => H+ + 3'-AMP in the cytosol_0. 2',3'-Cyclic AMP 3'-nucleotidohydrolase (EC 3.1.4.16), encoded by Aliivibrio_sp._S50_bc45__testmultiplegenomes.RAST.CDS.867 or Aliivibrio_sp._S50_bc45__testmultiplegenomes.RAST.CDS.2145.
- H2O + 2',3'-Cyclic GMP => H+ + Gp in the cytosol_0. 2',3'-Cyclic GMP 3'-nucleotidohydrolase (EC 3.1.4.16), encoded by Aliivibrio_sp._S50_bc45__testmultiplegenomes.RAST.CDS.2145 or Aliivibrio_sp._S50_bc45__testmultiplegenomes.RAST.CDS.867.
- H2O + GTP => Phosphate + GDP + H+ in the cytosol_0. GTP phosphohydrolase (vesicle-releasing) (EC 3.6.1.15, 3.6.1.5, 3.6.5.1), encoded by Aliivibrio_sp._S50_bc45__testmultiplegenomes.RAST.CDS.3704 or Aliivibrio_sp._S50_bc45__testmultiplegenomes.RAST.CDS.289.
- H2O + dAMP => Phosphate + Deoxyadenosine in the cytosol_0. 2'-Deoxyadenosine 5'-monophosphate phosphohydrolase (EC 3.1.3.5), encoded by (Aliivibrio_sp._S50_bc45__testmultiplegenomes.RAST.CDS.1322 or Aliivibrio_sp._S50_bc45__testmultiplegenomes.RAST.CDS.3214 or Aliivibrio_sp._S50_bc45__testmultiplegenomes.RAST.CDS.2145 or Aliivibrio_sp._S50_bc45__testmultiplegenomes.RAST.CDS.2052) or Aliivibrio_sp._S50_bc45__testmultiplegenomes.RAST.CDS.7 or (Aliivibrio_sp._S50_bc45__testmultiplegenomes.RAST.CDS.7 or Aliivibrio_sp._S50_bc45__testmultiplegenomes.RAST.CDS.585).
- H2O + H+ + Deoxyadenosine => NH3 + Deoxyinosine in the cytosol_0. Deoxyadenosine aminohydrolase (EC 3.5.4.4), encoded by Aliivibrio_sp._S50_bc45__testmultiplegenomes.RAST.CDS.620.
- H2O + GTP => PPi + 2 H+ + GMP in the cytosol_0. GTP diphosphohydrolase diphosphate forming (EC 3.6.1.19, 3.6.1.8), encoded by Aliivibrio_sp._S50_bc45__testmultiplegenomes.RAST.CDS.14.
- GDP + trdrd => H2O + dGDP + trdox in the cytosol_0. 2 Deoxyguanosine 5 diphosphate oxidized thioredoxin 2 oxidoreductase (EC 1.17.4.1), encoded by (Aliivibrio_sp._S50_bc45__testmultiplegenomes.RAST.CDS.3374 or Aliivibrio_sp._S50_bc45__testmultiplegenomes.RAST.CDS.587) or Aliivibrio_sp._S50_bc45__testmultiplegenomes.RAST.CDS.1755 or Aliivibrio_sp._S50_bc45__testmultiplegenomes.RAST.CDS.1756.
- ATP + CO2 + NH3 <=> ADP + 2 H+ + Carbamoylphosphate in the cytosol_0. ATP:carbamate phosphotransferase (EC 2.7.2.2), encoded by Aliivibrio_sp._S50_bc45__testmultiplegenomes.RAST.CDS.3754.
- H2O + ATP => PPi + AMP + 2 H+ in the cytosol_0. ATP diphosphohydrolase diphosphate forming (EC 3.6.1.8), encoded by Aliivibrio_sp._S50_bc45__testmultiplegenomes.RAST.CDS.14.
- ATP + dIDP <=> ADP + dITP in the cytosol_0. ATP dIDP phosphotransferase (EC 2.7.4.6), encoded by Aliivibrio_sp._S50_bc45__testmultiplegenomes.RAST.CDS.1148.
- H2O + dITP => PPi + 2 H+ + dIMP in the cytosol_0. 2'-Deoxyinosine-5'-triphosphate pyrophosphohydrolase (EC 3.6.1.-, 3.6.1.19), encoded by Aliivibrio_sp._S50_bc45__testmultiplegenomes.RAST.CDS.97.
- ATP + trdrd => H2O + dATP + trdox in the cytosol_0. 2 Deoxyadenosine 5 triphosphate oxydized thioredoxin 2 oxidoreductase (EC 1.17.4.2), encoded by Aliivibrio_sp._S50_bc45__testmultiplegenomes.RAST.CDS.4023.
- H2O + ITP => PPi + 2 H+ + IMP in the cytosol_0. Inosine 5'-triphosphate pyrophosphohydrolase (EC 3.6.1.-, 3.6.1.19, 3.6.1.8), encoded by Aliivibrio_sp._S50_bc45__testmultiplegenomes.RAST.CDS.97.
- ATP + IDP <=> ADP + ITP in the cytosol_0. ATP IDP phosphotransferase (EC 2.7.4.6), encoded by Aliivibrio_sp._S50_bc45__testmultiplegenomes.RAST.CDS.1148.
- H2O + ITP => Phosphate + H+ + IDP in the cytosol_0. ITP phosphohydrolase (EC 3.6.1.-, 3.6.1.15, 3.6.1.5), encoded by Aliivibrio_sp._S50_bc45__testmultiplegenomes.RAST.CDS.1091.

Subsystem: Purine metabolism